Gut microbiome atlas model msp_0755c: Nitrogen metabolism
Organism: unclassified Clostridiales 5 (metagenomic species pangenome msp_0755c)
6 reactions.
The model file names no subsystems; reactions are grouped by the subsystem or pathway that their identifiers have in BiGG, VMH, KEGG or MetaCyc, so a group may be only a fragment of its pathway.

1. Carbonic acid hydro-lyase, EC 4.2.1.1
   H+ + H2CO3 <-> H2O + CO2  (cytosol)

2. Ammonia:(acceptor) oxidoreductase, EC 1.7.1.10, 1.7.99.1
   NADH + 2 H+ + Hydroxylamine -> H2O + NAD + NH3  (cytosol)

3. ATP:carbamate phosphotransferase, EC 2.7.2.2
   ADP + Carbamoylphosphate -> ATP + H+ + Carbamate  (cytosol)

4. ethylnitronate:oxygen 2-oxidoreductase (nitrite-forming), EC 1.13.12.16
   O2 + FMNH2 + Ethylnitronate -> H2O + FMN + Acetaldehyde + Nitrite  (cytosol)

5. Ferrocytochrome-c:oxygen oxidoreductase, EC 1.7.2.1
   2 H+ + Nitrite + Cytochrome c2+ -> H2O + Cytochrome c3+ + NO  (cytosol)

6. ammonia:ferricytochrome-c oxidoreductase, EC 1.7.2.2
   2 H2O + NH3 + 6 Cytochrome c3+ -> 8 H+ + Nitrite + 6 Cytochrome c2+  (cytosol)